Oxidoreductases: acting on CH or CH2 groups (EC 1.17) in the metabolic network rhea_ECOLI of Escherichia coli (strain K12)

- 4-hydroxy-tetrahydrodipicolinate reductase: (2S,4S)-4-hydroxy-2,3,4,5-tetrahydrodipicolinate + NADH + H(+) <=> NAD(+) + (S)-2,3,4,5-tetrahydrodipicolinate + H2O [generic compartment 1]. Genes: dapB. EC 1.17.1.8
- xanthine dehydrogenase: NADH + xanthine + H(+) <=> NAD(+) + hypoxanthine + H2O [generic compartment 1]. Genes: xdhA or xdhB. EC 1.17.1.4
- xanthine dehydrogenase: urate + NADH + H(+) <=> NAD(+) + xanthine + H2O [generic compartment 1]. Genes: xdhA or xdhB. EC 1.17.1.4
- 4-hydroxy-tetrahydrodipicolinate reductase: (2S,4S)-4-hydroxy-2,3,4,5-tetrahydrodipicolinate + NADPH + H(+) <=> NADP(+) + (S)-2,3,4,5-tetrahydrodipicolinate + H2O [generic compartment 1]. Genes: dapB. EC 1.17.1.8
- ribonucleoside-diphosphate reductase: [thioredoxin]-dithiol + a ribonucleoside 5'-diphosphate <=> [thioredoxin]-disulfide + a 2'-deoxyribonucleoside 5'-diphosphate + H2O [generic compartment 1]. Genes: nrdA or nrdB or nrdE or nrdF. EC 1.17.4.1
- 4-hydroxy-3-methylbut-2-enyl diphosphate reductase: 2 oxidized [2Fe-2S]-[ferredoxin] + isopentenyl diphosphate + H2O <=> 2 reduced [2Fe-2S]-[ferredoxin] + (2E)-4-hydroxy-3-methylbut-2-enyl diphosphate [generic compartment 1]. Genes: ispH. EC 1.17.7.4
- 4-hydroxy-3-methylbut-2-enyl diphosphate reductase: 2 oxidized [2Fe-2S]-[ferredoxin] + dimethylallyl diphosphate + H2O <=> 2 reduced [2Fe-2S]-[ferredoxin] + (2E)-4-hydroxy-3-methylbut-2-enyl diphosphate [generic compartment 1]. Genes: ispH. EC 1.17.7.4
- epoxyqueuosine reductase: AH2 + epoxyqueuosine(34) in tRNA <=> queuosine(34) in tRNA + A + H2O [generic compartment 1]. Genes: queG. EC 1.17.99.6
- (E)-4-hydroxy-3-methylbut-2-enyl-diphosphate synthase (flavodoxin): reduced [flavodoxin] + 2-C-methyl-D-erythritol 2,4-cyclic diphosphate <=> oxidized [flavodoxin] + (2E)-4-hydroxy-3-methylbut-2-enyl diphosphate + H2O [generic compartment 1]. Genes: ispG. EC 1.17.7.3
- formate dehydrogenase-N: CO2 + a quinol <=> formate + a quinone [generic compartment 1]. Genes: fdnG. EC 1.17.5.3
- formate dehydrogenase (acceptor): AH2 + CO2 <=> A + formate [generic compartment 1]. Genes: fdhF. EC 1.17.98.4
- formate dehydrogenase: NADH + CO2 <=> NAD(+) + formate [generic compartment 1]. Genes: fdoG. EC 1.17.1.9
